External stimuli response > temperature > cold response > ICE-CBF cold acclimation transcriptional cascade > transcription factor (CBF/DREB1)
Punica granatum, MapMan bin assignment (PLAZA 5.0)

Identifier: 26.4.3.4.2
Parent bin: External stimuli response > temperature > cold response > ICE-CBF cold acclimation transcriptional cascade

Genes assigned to this bin (2):
- PGR031G0960
- PGR042G0947
